Organism: Aquilegia oxysepala
Source: MapMan bin assignment (PLAZA 5.0)

Genes assigned to this bin (2):
- Aqoxy4G02184
- Aqoxy5G02944

MapMan bin: Solute transport > carrier-mediated transport > MFS superfamily > iron-regulated metal cation transporter (FPN)
Identifier: 24.2.2.13
Parent bin: Solute transport > carrier-mediated transport > MFS superfamily
